Chorismate biosynthesis in Spongiactinospora rosea

Class: Metabolic intermediate biosynthesis. Proteins placed by automatic annotation (unreviewed entries).

Sub-pathway: chorismate from D-erythrose 4-phosphate and phosphoenolpyruvate
Step 1 of 7: 3-deoxy-7-phosphoheptulonate synthase (EC 2.5.1.54). Genes: DP939_16990 (A0A366LZY8), DP939_07470 (A0A366M5M6)
  D-erythrose 4-phosphate + phosphoenolpyruvate + H2O = 7-phospho-2-dehydro-3-deoxy-D-arabino-heptonate + phosphate [RHEA:14717]
Step 2 of 7: 3-dehydroquinate synthase (EC 4.2.3.4). Genes: aroB (DP939_12405, A0A366LZY6)
  7-phospho-2-dehydro-3-deoxy-D-arabino-heptonate = 3-dehydroquinate + phosphate [RHEA:21968]
Step 3 of 7: 3-dehydroquinate dehydratase (EC 4.2.1.10). Genes: aroQ (DP939_12400, A0A366M0I5)
  3-dehydroquinate = 3-dehydroshikimate + H2O [RHEA:21096]
Step 4 of 7: shikimate dehydrogenase (NADP(+)) (EC 1.1.1.25). Genes: aroE (DP939_24315, A0A366LWD1), aroE (DP939_07685, A0A366M409)
  shikimate + NADP(+) = 3-dehydroshikimate + NADPH + H(+) [RHEA:17737]
Step 5 of 7: shikimate kinase (EC 2.7.1.71). Genes: aroK (DP939_12410, A0A366M1P0)
  shikimate + ATP = 3-phosphoshikimate + ADP + H(+) [RHEA:13121]
Step 6 of 7: 3-phosphoshikimate 1-carboxyvinyltransferase (EC 2.5.1.19). Genes: aroA (DP939_35325, A0A366LN77)
  3-phosphoshikimate + phosphoenolpyruvate = 5-O-(1-carboxyvinyl)-3-phosphoshikimate + phosphate [RHEA:21256]
Step 7 of 7: chorismate synthase (EC 4.2.3.5). Genes: aroC (DP939_12415, A0A366M180)
  5-O-(1-carboxyvinyl)-3-phosphoshikimate = chorismate + phosphate [RHEA:21020]
